Organism: Triticum turgidum
Source: MapMan bin assignment (PLAZA 5.0)

Component LHCa1 (2):
TRITD7Bv1G056370, TRITD7Av1G082120

Component LHCa2 (1):
TRITD2Av1G064510

Component LHCa4 (1):
TRITD5Av1G145020

Component LHCa5 (2):
TRITD6Av1G194720, TRITD6Bv1G187670

Component LHCa6 (1):
TRITD5Bv1G128220

MapMan bin: Photosynthesis > photophosphorylation > photosystem I > LHC-I complex
Identifier: 1.1.4.1
Parent bin: Photosynthesis > photophosphorylation > photosystem I
Child terms with annotated genes: Photosynthesis > photophosphorylation > photosystem I > LHC-I complex > component LHCa1 (2); Photosynthesis > photophosphorylation > photosystem I > LHC-I complex > component LHCa2 (1); Photosynthesis > photophosphorylation > photosystem I > LHC-I complex > component LHCa4 (1); Photosynthesis > photophosphorylation > photosystem I > LHC-I complex > component LHCa5 (2); Photosynthesis > photophosphorylation > photosystem I > LHC-I complex > component LHCa6 (1)
